Gluconeogenesis in Pitta sordida

Class: Carbohydrate biosynthesis. Proteins placed by automatic annotation (unreviewed entries).

Member: phosphoenolpyruvate carboxykinase (GTP) (EC 4.1.1.32). Genes: Pck1 (PITSOR_R02760, A0A851F8E2)
  oxaloacetate + GTP = phosphoenolpyruvate + GDP + CO2 [RHEA:10388]
  L-seryl-[protein] + GTP = O-phospho-L-seryl-[protein] + GDP + H(+) [RHEA:64020]
Member: fructose-bisphosphatase (EC 3.1.3.11). Genes: Fbp2 (PITSOR_R05381, A0A851FID2), Fbp1 (PITSOR_R05380, A0A851FJQ6)
  beta-D-fructose 1,6-bisphosphate + H2O = beta-D-fructose 6-phosphate + phosphate [RHEA:11064]
Member: glucose-6-phosphatase (EC 3.1.3.9). Genes: G6pc (PITSOR_R08912, A0A851F4D3), G6pc2 (PITSOR_R06527, A0A851FHL8)
  D-glucose 6-phosphate + H2O = D-glucose + phosphate [RHEA:16689]
